Coenzyme metabolism > chlorophyll metabolism > chlorophyll biosynthesis > Mg-protoporphyrin IX monomethylester cyclase complex > catalytic component CRD1
Manihot esculenta, MapMan bin assignment (MapMan store resource 540)

Identifier: 7.13.1.3.1
Parent bin: Coenzyme metabolism > chlorophyll metabolism > chlorophyll biosynthesis > Mg-protoporphyrin IX monomethylester cyclase complex

Genes assigned to this bin (1):
- LOC110623376 (magnesium-protoporphyrin IX monomethyl ester [oxidative] cyclase, chloroplastic)
